Protein modification > glycosylation > O-linked glycosylation > hydroxyproline O-linked glycosylation > hydroxyproline-O-galactosyltransferase (HPGT)
Dioscorea dumetorum, MapMan bin assignment (PLAZA 5.0)

Identifier: 18.1.2.1.2
Parent bin: Protein modification > glycosylation > O-linked glycosylation > hydroxyproline O-linked glycosylation

Genes assigned to this bin (3):
- DDU321G0008
- DDU314G0482
- DDU430G0162
